# Ribosome - Oncorhynchus masou masou (cherry salmon)
KEGG pathway omm03010
Organism: Oncorhynchus masou masou (cherry salmon) (Eukaryotes > Animals > Fishes > other Teleostei)
The steps and any description are KEGG's general ones. This genome's genes are matched to them by orthology.
Class: Genetic Information Processing > Translation

## Genes
  135518665: 5.8S ribosomal RNA [K01986]
  mrpl1 (135510669): large subunit ribosomal protein L1 [K02863]
  mrpl10 (135505024): large subunit ribosomal protein L10 [K02864]
  rpl10 (135503823): large subunit ribosomal protein L10e [K02866]
  135527665: large subunit ribosomal protein L10e [K02866]
  mrpl11 (135526352): large subunit ribosomal protein L11 [K02867]
  rpl12 (135518300): large subunit ribosomal protein L12e [K02870]
  135529331: large ribosomal subunit protein uL13m-like isoform X1 [K02871]
  rpl13a (135508434): large subunit ribosomal protein L13Ae [K02872]
  135526079: large subunit ribosomal protein L13Ae [K02872]
  mrpl14 (135505261): large subunit ribosomal protein L14 [K02874]
  135549532: large ribosomal subunit protein eL14-like [K02875]
  135521977: large ribosomal subunit protein bL17m-like isoform X1 [K02879]
  mrpl18 (135526296): large subunit ribosomal protein L18 [K02881]
  mrpl20 (135540031): large subunit ribosomal protein L20 [K02887]
  mrpl21 (135505630): large subunit ribosomal protein L21 [K02888]
  mrpl22 (135548626): large subunit ribosomal protein L22 [K02890]
  135528093: large ribosomal subunit protein eL22 [K02891]
  mrpl23 (135509728): large subunit ribosomal protein L23 [K02892]
  135555583: large ribosomal subunit protein uL14 [K02894]
  mrpl24 (135549889): large subunit ribosomal protein L24 [K02895]
  135545539: large ribosomal subunit protein uL24 [K02898]
  135523414: large subunit ribosomal protein L27 [K02899]
  mrpl28 (135552571): large subunit ribosomal protein L28 [K02902]
  135509688: large subunit ribosomal protein L28e [K02903]
  rpl28 (135517572): large subunit ribosomal protein L28e [K02903]
  rpl29 (135541300): large subunit ribosomal protein L29e [K02905]
  mrpl3 (135551917): large subunit ribosomal protein L3 [K02906]
  mrpl30 (135547349): large subunit ribosomal protein L30 [K02907]
  135537328: large ribosomal subunit protein eL32-like [K02912]
  135537330: large ribosomal subunit protein eL32-like [K02912]
  mrpl33 (135526141): large subunit ribosomal protein L33 [K02913]
  135558509: large subunit ribosomal protein L34 [K02914]
  rpl34 (135510755): large subunit ribosomal protein L34e [K02915]
  135516075: large subunit ribosomal protein L34e [K02915]
  mrpl35 (135508160): large subunit ribosomal protein L35 [K02916]
  135514626: large subunit ribosomal protein L35Ae [K02917]
  rpl35a (135552481): large subunit ribosomal protein L35Ae [K02917]
  135518291: large ribosomal subunit protein uL29 [K02918]
  mrpl36 (135552002): large subunit ribosomal protein L36 [K02919]
  135544565: large ribosomal subunit protein eL37 [K02922]
  rpl39 (135526544): large subunit ribosomal protein L39e [K02924]
  135545992: large subunit ribosomal protein L39e [K02924]
  135554402: large ribosomal subunit protein uL3-like [K02925]
  135516016: ubiquitin-ribosomal protein eL40 fusion protein-like [K02927]
  rpl36a (135547840): LOW QUALITY PROTEIN: large ribosomal subunit protein eL42 [K02929]
  135508895: large subunit ribosomal protein L4e [K02930]
  rpl4 (135556776): large subunit ribosomal protein L4e [K02930]
  135538445: large subunit ribosomal protein L7/L12 [K02935]
  rpl7a (135518237): large subunit ribosomal protein L7Ae [K02936]
  135543827: large subunit ribosomal protein L7Ae [K02936]
  mrpl9 (135549869): large subunit ribosomal protein L9 [K02939]
  135539803: large ribosomal subunit protein uL10-like [K02941]
  mrps12 (135543899): small subunit ribosomal protein S12 [K02950]
  135549157: small subunit ribosomal protein S12 [K02950]
  135539206: small subunit ribosomal protein S12e [K02951]
  rps12 (135558001): small subunit ribosomal protein S12e [K02951]
  135550427: small ribosomal subunit protein uS15-like [K02953]
  135556659: small ribosomal subunit protein uS15-like [K02953]
  135557863: small ribosomal subunit protein uS15-like [K02953]
  mrps14 (135558693): small subunit ribosomal protein S14 [K02954]
  mrps15 (135520086): small subunit ribosomal protein S15 [K02956]
  135536556: small ribosomal subunit protein uS8 [K02957]
  135558519: small subunit ribosomal protein S15e [K02958]
  mrps16 (135540059): small subunit ribosomal protein S16 [K02959]
  135541100: small subunit ribosomal protein S16 [K02959]
  mrps17 (135514661): small subunit ribosomal protein S17 [K02961]
  135505884: small subunit ribosomal protein S18 [K02963]
  mrps18c (135517776): small subunit ribosomal protein S18 [K02963]
  135549959: small subunit ribosomal protein S18e [K02964]
  rps18 (135552217): small subunit ribosomal protein S18e [K02964]
  135521990: small ribosomal subunit protein eS19 [K02966]
  rps20 (135517406): small subunit ribosomal protein S20e [K02969]
  mrps21 (135550117): small subunit ribosomal protein S21 [K02970]
  135527697: small ribosomal subunit protein eS21-like [K02971]
  rps24 (135511153): small subunit ribosomal protein S24e [K02974]
  135512230: small subunit ribosomal protein S24e [K02974]
  135504028: small subunit ribosomal protein S26e [K02976]
  rps26 (135528484): small subunit ribosomal protein S26e [K02976]
  135512257: ubiquitin-ribosomal protein eS31 fusion protein-like [K02977]
  rps28 (135516281): small subunit ribosomal protein S28e [K02979]
  135558516: small subunit ribosomal protein S28e [K02979]
  135557824: small ribosomal subunit protein uS14-like [K02980]
  rps2 (135554567): small subunit ribosomal protein S2e [K02981]
  135544290: ubiquitin-like FUBI-ribosomal protein eS30 fusion protein [K02983]
  135557821: ubiquitin-like FUBI-ribosomal protein eS30 fusion protein [K02983]
  135507581: small ribosomal subunit protein eS1 [K02984]
  135512235: small subunit ribosomal protein S5 [K02988]
  mrps6 (135505251): small subunit ribosomal protein S6 [K02990]
  mrps7 (135554574): small subunit ribosomal protein S7 [K02992]
  rps7 (135505775): small subunit ribosomal protein S7e [K02993]
  135557853: small subunit ribosomal protein S7e [K02993]
  rps8a (135508749): small subunit ribosomal protein S8e [K02995]
  135558313: small subunit ribosomal protein S8e [K02995]
  mrps9 (135543376): small subunit ribosomal protein S9 [K02996]
  135554963: small ribosomal subunit protein uS2-like [K02998]
  135526213: guanine nucleotide-binding protein subunit beta-2-like 1 protein [K14753]
  rack1 (135545717): guanine nucleotide-binding protein subunit beta-2-like 1 protein [K14753]
  mrpl58 (135523759): (RefSeq) peptidyl-tRNA hydrolase ICT1, mitochondrial [K15033; EC 3.1.1.29]
  aurkaip1 (135528252): aurora kinase A-interacting protein (small subunit ribosomal protein S38) [K16830]
  mrps22 (135546620): small subunit ribosomal protein S22 [K17401]
  mrps24 (135518221): small subunit ribosomal protein S24 [K17403]
  135544701: small subunit ribosomal protein S24 [K17403]
  mrps25 (135527956): small subunit ribosomal protein S25 [K17404]
  135535974: small ribosomal subunit protein mS26-like [K17405]
  135513512: small subunit ribosomal protein S27 [K17406]
  mrps27 (135544573): small subunit ribosomal protein S27 [K17406]
  135521809: small ribosomal subunit protein mS29-like isoform X1 [K17408]
  mrps30 (135536696): small subunit ribosomal protein S30 [K17409]
  mrps31 (135550208): small subunit ribosomal protein S31 [K17410]
  mrps34 (135556037): small subunit ribosomal protein S34 [K17412]
  135509524: small subunit ribosomal protein S35 [K17413]
  135542679: alpha-ketoglutarate dehydrogenase component 4-like isoform X1 [K17414]
  mrpl37 (135558592): large subunit ribosomal protein L37 [K17418]
  mrpl38 (135505202): large subunit ribosomal protein L38 [K17419]
  mrpl39 (135542454): large subunit ribosomal protein L39 [K17420]
  135544239: large ribosomal subunit protein mL41-like [K17422]
  mrpl43 (135504982): large subunit ribosomal protein L43 [K17424]
  mrpl47 (135512537): large subunit ribosomal protein L47 [K17428]
  mrpl48 (135550559): large subunit ribosomal protein L48 [K17429]
  mrpl49 (135549150): large subunit ribosomal protein L49 [K17430]
  mrpl51 (135520587): large subunit ribosomal protein L51 [K17432]
  mrpl52 (135510493): large subunit ribosomal protein L52 [K17433]
  mrpl54 (135524593): large subunit ribosomal protein L54 [K17435]
  mrpl55 (135556423): large subunit ribosomal protein L55 [K17436]
  ptcd3 (135545650): pentatricopeptide repeat domain-containing protein 3 (small subunit ribosomal protein S39) [K17659]
